MapMan bin: Protein modification > glycosylation > N-linked glycosylation > dolichol-phosphate-linked oligosaccharide precursor assembly > alpha-1,6 mannosyltransferase (ALG12)
Species: Zea mays
Database: MapMan bin assignment (PLAZA 5.0)
Identifier: 18.1.1.4.6
Parent bin: Protein modification > glycosylation > N-linked glycosylation > dolichol-phosphate-linked oligosaccharide precursor assembly

Genes assigned to this bin (1):
- LOC100282442 (dolichyl-P-Man Man)
